Porphyrin and chlorophyll metabolism in Komagataella phaffii GS115
Subsystem of ecModel_batch_improved (Yeast-Species-GEMs, ec_Komagataella_pastoris_GEM), a genome-scale metabolic model of Komagataella phaffii GS115. It holds 13 reactions and 12 genes.

1. 5-aminolevulinate synthase (No1) (r_0081No1)
   H+ [mitochondrion] + L-glycine [mitochondrion] + succinyl-CoA [mitochondrion] + 0.00042215 prot_C4R1J1 [cytoplasm] => 5-aminolevulinate [mitochondrion] + carbon dioxide [mitochondrion] + coenzyme A [mitochondrion]
   Genes: PAS_chr2-1_0716

2. glutamyl-tRNA synthetase (No1) (r_0479No1)
   ATP + L-glutamate + tRNA(Glu) + 0.00012626 prot_C4QYY3 => AMP + diphosphate + Glu-tRNA(Glu)  (cytoplasm)
   Genes: PAS_chr1-4_0598

3. glutamyl-tRNA synthetase (No1) (r_0480No1)
   ATP [mitochondrion] + L-glutamate [mitochondrion] + tRNA(Glu) [mitochondrion] + 0.00012626 prot_C4QWI8 [cytoplasm] => AMP [mitochondrion] + diphosphate [mitochondrion] + Glu-tRNA(Glu) [mitochondrion]
   Genes: PAS_chr1-1_0241

4. porphobilinogen synthase (No1) (r_0935No1)
   2 5-aminolevulinate + 1.7253e-05 prot_C4R7U2 => H+ + 2 H2O + porphobilinogen  (cytoplasm)
   Genes: PAS_chr4_0418

5. protoporphyrinogen oxidase (No1) (r_0942No1)
   3 oxygen [mitochondrion] + 2 protoporphyrinogen [mitochondrion] + 1.9701e-05 prot_C4R6Q7 [cytoplasm] => 6 H2O [mitochondrion] + 2 protoporphyrin [mitochondrion]
   Genes: PAS_chr4_0055

6. ferrochelatase (r_0436), EC 4.99.1.1
   iron(2+) + protoporphyrin => ferroheme b + 2 H+  (mitochondrion)
   Genes: PAS_chr3_0264

7. Heme O synthase (r_0531), EC 2.5.1.-
   farnesyl diphosphate + ferroheme b + H2O => diphosphate + heme o  (mitochondrion)
   Genes: PAS_chr1-3_0194

8. uroporphyrinogen-III synthase (No1) (r_1083No1)
   preuroporphyrinogen + 3.1211e-07 prot_C4R0Z2 => H2O + uroporphyrinogen III  (cytoplasm)
   Genes: PAS_chr2-1_0533

9. uroporphyrinogen methyltransferase (r_1082), EC 2.1.1.107
   2 S-adenosyl-L-methionine + uroporphyrinogen III => H+ + precorrin-2 + 2 S-adenosyl-L-homocysteine  (cytoplasm)
   Genes: PAS_chr1-3_0078

10. sirohydrochlorin dehydrogenase (No1) (r_0998No1)
   NAD + precorrin-2 + 0.0061728 prot_C4QXT3 => H+ + NADH + sirohydrochlorin  (cytoplasm)
   Genes: PAS_chr1-4_0222

11. sirohydrochlorin ferrochetalase (No1) (r_0999No1)
   iron(2+) + sirohydrochlorin + 0.0061728 prot_C4QXT3 => 3 H+ + siroheme  (cytoplasm)
   Genes: PAS_chr1-4_0222

12. uroporphyrinogen decarboxylase (uroporphyrinogen III) (No1) (r_1081No1)
   4 H+ + uroporphyrinogen III + 0.00087627 prot_C4R629 => 4 carbon dioxide + coproporphyrinogen III  (cytoplasm)
   Genes: PAS_chr3_0954

13. coproporphyrinogen oxidase (O2 required) (No1) (r_0304No1)
   coproporphyrinogen III + 2 H+ + oxygen + 0.01634 prot_C4R617 => 2 carbon dioxide + 2 H2O + protoporphyrinogen  (cytoplasm)
   Genes: PAS_chr3_0943

Genes: PAS_chr3_0264, PAS_chr1-3_0194, PAS_chr1-3_0078, PAS_chr2-1_0716, PAS_chr3_0943, PAS_chr1-4_0598, PAS_chr1-1_0241, PAS_chr4_0418, PAS_chr4_0055, PAS_chr1-4_0222, PAS_chr3_0954, PAS_chr2-1_0533